(R,R)-butane-2,3-diol biosynthesis in Fusarium sarcochroum

Class: Polyol metabolism. Proteins placed by automatic annotation (unreviewed entries).

Sub-pathway: (R,R)-butane-2,3-diol from pyruvate
Step 2 of 3: acetolactate decarboxylase (EC 4.1.1.5). Genes: FSARC_10682 (A0A8H4X3G8)
  (2S)-2-acetolactate + H(+) = (R)-acetoin + CO2 [RHEA:21580]
